# Hypertrophic cardiomyopathy - Pan troglodytes (chimpanzee)
KEGG pathway ptr05410
Organism: Pan troglodytes (chimpanzee) (Eukaryotes > Animals > Mammals > Primates)
The steps and any description are KEGG's general ones. This genome's genes are matched to them by orthology.
Class: Human Diseases > Cardiovascular disease

Hypertrophic cardiomyopathy (HCM) is a primary myocardial disorder with an autosomal dominant pattern of inheritance that is characterized by hypertrophy of the left ventricles with histological features of myocyte hypertrophy, myfibrillar disarray, and interstitial fibrosis. HCM is one of the most common inherited cardiac disorders, with a prevalence in young adults of 1 in 500. Hundreds of mutations in the genes that encode protein constituents of the sarcomere have been identified in HCM. These mutations increase the Ca2+ sensitivity of cardiac myofilaments. Increased myofilament Ca2+ sensitivity is expected to increase the ATP utilization by actomyosin at submaximal Ca2+ concentrations, which might cause an imbalance in energy supply and demand in the heart under severe stress. The inefficient use of ATP suggests that an inability to maintain normal ATP levels could be the central abnormality. This theory might be supported by the discovery of the role of a mutant PRKAG2 gene in HCM, which in active form acts as a central sensing mechanism protecting cells from depletion of ATP supplies. The increase in the myfilament Ca2+ sensitivity well account for the diastolic dysfunction of model animals as well as human patients of HCM. It has been widely proposed that left ventricular hypertrophy is not a primary manifestation but develops as compensatory response to sarcomere dysfunction.

## Interactions and regulation (reference wiring, genes placed by orthology)
  Key: -> activation, -| inhibition, => induced expression, =| repressed expression, --- binding, -+- dissociation, ..> indirect effect, -/- lost interaction, ... state change.
  LAMA1/LAMA2 --- DAG1
  DAG1 --- DAG1
  DAG1 --- DMD
  DMD --- ACTB group (ACTB, actin, ACTG1, 469722 [ACTB_G1])
  ITGB1 group (ITGB1, ITGB3, ITGB4, ITGB5, ITGB6, ITGB7, ITGB8) --- ACTB group
  SSPN --- the complex of SGCD + SGCG/SGCZ + SGCB + SGCA/SGCE
  DTNA --- the complex of SNTA1/SNTB2/SNTB1 + NOS1 + DMD
  CAV3 --- NOS1
  TNNC1 --- TNNI3; TNNT2
  TNNT2 --- TNNI3; TPM1 group (TPM1, TPM2, TPM3, TPM4, 134810417 [TPM3], 470670 [TPM3], 129137216 [TPM4])
  TNNI3 --- ACTC1
  ACTC1 --- TPM1 group; MYH6/MYH7
  MYH6/MYH7 --- MYL3; MYL2
  MYBPC3 --- MYH6/MYH7

## Genes
  ACE (449567): angiotensin-converting enzyme precursor [K01283; EC 3.4.15.1]
  TNF (494186): tumor necrosis factor [K03156]
  CACNA1C (466914): calcium channel, voltage-dependent, L type, alpha 1C subunit [K04850]
  CACNA1C (466915): voltage-dependent L-type calcium channel subunit alpha-1C isoform X1 [K04850]
  CACNA1D (460447): voltage-dependent L-type calcium channel subunit alpha-1D isoform X1 [K04851]
  CACNA1F (465629): calcium channel, voltage-dependent, L type, alpha 1F subunit [K04853]
  CACNA1F (740711): voltage-dependent L-type calcium channel subunit alpha-1F [K04853]
  CACNA1S (469635): voltage-dependent L-type calcium channel subunit alpha-1S isoform X1 [K04857]
  CACNA2D1 (463504): voltage-dependent calcium channel subunit alpha-2/delta-1 isoform X7 [K04858]
  CACNA2D2 (460396): voltage-dependent calcium channel subunit alpha-2/delta-2 isoform X1 [K04859]
  CACNA2D3 (460457): voltage-dependent calcium channel subunit alpha-2/delta-3 isoform X1 [K04860]
  CACNA2D4 (466912): voltage-dependent calcium channel subunit alpha-2/delta-4 isoform X8 [K04861]
  CACNB1 (454624): voltage-dependent L-type calcium channel subunit beta-1 isoform X1 [K04862]
  CACNB2 (740138): voltage-dependent L-type calcium channel subunit beta-2 isoform X1 [K04863]
  CACNB3 (451867): voltage-dependent L-type calcium channel subunit beta-3 isoform X1 [K04864]
  CACNB4 (459660): voltage-dependent L-type calcium channel subunit beta-4 isoform X3 [K04865]
  CACNG1 (741106): voltage-dependent calcium channel gamma-1 subunit [K04866]
  CACNG2 (458799): voltage-dependent calcium channel gamma-2 subunit [K04867]
  CACNG3 (746707): voltage-dependent calcium channel gamma-3 subunit [K04868]
  CACNG4 (741406): voltage-dependent calcium channel gamma-4 subunit [K04869]
  CACNG5 (100609964): voltage-dependent calcium channel gamma-5 subunit [K04870]
  CACNG6 (749208): voltage-dependent calcium channel gamma-6 subunit isoform X1 [K04871]
  CACNG7 (749196): voltage-dependent calcium channel gamma-7 subunit isoform X1 [K04872]
  CACNG8 (129138004): voltage-dependent calcium channel gamma-8 subunit isoform X1 [K04873]
  RYR2 (457846): ryanodine receptor 2 isoform X1 [K04962]
  IL6 (463288): interleukin-6 isoform X1 [K05405]
  IGF1 (741055): insulin-like growth factor I isoform X6 [K05459]
  LAMA1 (455302): laminin subunit alpha-1 isoform X2 [K05637]
  LAMA2 (472122): laminin subunit alpha-2 isoform X5 [K05637]
  ACTB (450133): actin, cytoplasmic 1 [K05692]
  469722: LOW QUALITY PROTEIN: actin-like [K05692]
  actin (744996): K05692 actin beta/gamma 1 [K05692]
  ACTG1 (746570): actin, cytoplasmic 2 [K05692]
  ITGB1 (450396): integrin beta-1 isoform X1 [K05719]
  SLC8A3 (467491): sodium/calcium exchanger 3 isoform X2 [K05849]
  SLC8A2 (468932): sodium/calcium exchanger 2 isoform X1 [K05849]
  SLC8A1 (470358): sodium/calcium exchanger 1 isoform X12 [K05849]
  ATP2A3 (100613278): sarcoplasmic/endoplasmic reticulum calcium ATPase 3 isoform X1 [K05853; EC 7.2.2.10]
  ATP2A2 (452231): sarcoplasmic/endoplasmic reticulum calcium ATPase 2 isoform X2 [K05853; EC 7.2.2.10]
  ATP2A1 (454019): sarcoplasmic/endoplasmic reticulum calcium ATPase 1 [K05853; EC 7.2.2.10]
  TNNC1 (746369): troponin C, slow skeletal and cardiac muscles [K05865]
  DAG1 (460372): dystroglycan [K06265]
  ITGA2B (454730): integrin alpha-IIb isoform X1 [K06476]
  ITGA1 (461880): integrin alpha-1 [K06480]
  ITGA2 (471550): integrin alpha-2 isoform X3 [K06481]
  ITGA3 (455111): integrin alpha-3 isoform X1 [K06482]
  ITGA4 (470596): integrin alpha-4 isoform X1 [K06483]
  ITGA5 (451958): integrin alpha-5 isoform X1 [K06484]
  ITGA6 (459742): integrin alpha-6 isoform X6 [K06485]
  ITGAV (459807): integrin alpha-V isoform X2 [K06487]
  ITGB3 (468295): integrin beta-3 isoform X2 [K06493]
  ITGB4 (454887): integrin beta-4 isoform X1 [K06525]
  ITGA7 (451967): integrin alpha-7 isoform X4 [K06583]
  ITGA8 (450323): integrin alpha-8 isoform X2 [K06584]
  ITGA9 (470789): integrin alpha-9 [K06585]
  ITGA10 (457982): integrin alpha-10 isoform X2 [K06586]
  ITGA11 (453537): integrin alpha-11 [K06587]
  ITGB5 (460646): integrin beta-5 [K06588]
  ITGB6 (459683): integrin beta-6 isoform X1 [K06589]
  ITGB7 (451934): integrin beta-7 isoform X1 [K06590]
  ITGB8 (463282): integrin beta-8 isoform X1 [K06591]
  PRKAA1 (471564): 5'-AMP-activated protein kinase catalytic subunit alpha-1 isoform X1 [K07198; EC 2.7.11.31]
  PRKAA2 (741802): 5'-AMP-activated protein kinase catalytic subunit alpha-2 isoform X1 [K07198; EC 2.7.11.31]
  PRKAB1 (452297): 5'-AMP-activated protein kinase subunit beta-1 [K07199]
  PRKAB2 (457245): 5'-AMP-activated protein kinase subunit beta-2 [K07199]
  PRKAG1 (451872): 5'-AMP-activated protein kinase subunit gamma-1 isoform X3 [K07200]
  PRKAG2 (463879): 5'-AMP-activated protein kinase subunit gamma-2 isoform X7 [K07200]
  PRKAG3 (470648): 5'-AMP-activated protein kinase subunit gamma-3 isoform X1 [K07200]
  DES (470657): desmin [K07610]
  134810417: tropomyosin 3 [K09290]
  TPM3 (458000): tropomyosin alpha-3 chain isoform X14 [K09290]
  470670: tropomyosin 3 [K09290]
  AGT (450104): angiotensinogen precursor [K09821]
  MYL2 (452243): myosin regulatory light chain 2, ventricular/cardiac muscle isoform [K10351]
  DMD (465559): dystrophin isoform X2 [K10366]
  TPM1 (453495): tropomyosin alpha-1 chain isoform X8 [K10373]
  TPM2 (465078): tropomyosin beta chain isoform X4 [K10374]
  TPM4 (100612873): tropomyosin alpha-4 chain isoform X1 [K10375]
  129137216: tropomyosin 4 [K10375]
  TNNI3 (735514): troponin I, cardiac muscle [K12044]
  TNNT2 (457618): troponin T, cardiac muscle isoform X1 [K12045]
  ACTC1 (453307): actin, alpha cardiac muscle 1 [K12314]
  SGCD (462216): delta-sarcoglycan isoform X3 [K12563]
  SGCG (745014): gamma-sarcoglycan isoform X1 [K12564]
  SGCA (468403): alpha-sarcoglycan isoform X1 [K12565]
  SGCB (461332): beta-sarcoglycan isoform X2 [K12566]
  TTN (459784): titin [K12567; EC 2.7.11.1]
  MYBPC3 (451168): myosin-binding protein C, cardiac-type [K12568]
  EMD (465938): emerin [K12569]
  LMNA (457385): lamin [K12641]
  MYL3 (460327): myosin light chain 3 [K12749]
  CAV3 (738786): caveolin-3 [K12959]
  NOS1 (467139): nitric oxide synthase, brain isoform X2 [K13240; EC 1.14.13.39]
  TGFB1 (456060): transforming growth factor beta-1 isoform X2 [K13375]
  TGFB2 (457742): transforming growth factor beta-2 isoform X1 [K13376]
  TGFB3 (453054): transforming growth factor beta-3 isoform X1 [K13377]
  EDN1 (462437): endothelin-1 isoform X2 [K16366]
  MYH6 (452801): myosin-6 [K17751]
  MYH7 (745215): myosin-7 [K17751]
  SSPN (739128): sarcospan isoform X1 [K22194]
  SNTA1 (458181): alpha-1-syntrophin isoform X4 [K24063]
  SNTB2 (107966376): beta-2-syntrophin [K24064]
  SNTB1 (464362): beta-1-syntrophin isoform X2 [K24064]
  DTNA (455367): dystrobrevin alpha isoform X8 [K26998]
  SGCE (463544): epsilon-sarcoglycan isoform X6 [K27061]
  SGCZ (472703): zeta-sarcoglycan [K27062]
